Type III secretion system in Desulfarculus baarsii DSM 2075

Genome GCF_000143965.1 (Thermodesulfobacteriota); 6 of 37 orthologous groups present.

- FlgN, Flagellar biosynthesis/type III secretory pathway chaperone FlgN (COG3418): DEBA_RS11650 (WP_013259136.1, 162 aa)
- MltE, Lytic murein transglycosylase or regulatory protein (may contain LysM/invasin domain), includes type III secretion system proteins IagB/IpgF/YsaH (COG0741): DEBA_RS02970 (WP_013257423.1, 613 aa), DEBA_RS12165 (WP_013259235.1, 376 aa), DEBA_RS16670 (WP_013257204.1, 209 aa), DEBA_RS16940 (WP_013258239.1, 261 aa)
- SctL, Flagellar biosynthesis/Type III secretion system stator protein FliH/YscL/OrgB/HrpE, SctL family (COG1317): DEBA_RS04590 (WP_013257738.1, 276 aa)
- SctN, Flagellar biosynthesis/Type III secretion system ATPase FliI/YscN/InvC/EscN, SctN family (COG1157): DEBA_RS04595 (WP_013257739.1, 438 aa)
- SctQ, Flagellar biosynthesis/Type III secretion system protein FliN/YscQ/SpaO/HrcQ, SctQ family (COG1886): DEBA_RS11540 (WP_013259114.1, 117 aa)
- YlqH, Type III secretion system substrate exporter, FlhB-like (COG2257): DEBA_RS11615 (WP_013259129.1, 106 aa)
Not found in this genome: LcrH (COG6021), LcrQ (COG6030), SctA (COG6009), SctB (COG6010), SctD (COG6011), SctE (COG5613), SctF (COG6012), SctG (COG3126), SctI (COG6013), SctJ (COG4669), SctK (COG6014), SctO (COG6015), SctP (COG6016), SctR (COG4790), SctS (COG4794), SctT (COG4791), SctU (COG4792), SctV (COG4789), SctW (COG6017), SycN (COG6023), TyeA (COG6024), YopE (COG6025), YopH (COG5599), YopM (COG4886), YopP (COG6026), YopR (COG6028), YopT (COG6029), YscB (COG6020), YscE (COG6019), YscG (COG6018), YscX (COG6022)
